A KEGG organism pathway
Organism: Enterobacteriaceae bacterium S05 (Prokaryotes > Bacteria > Enterobacteria > unclassified Enterobacteriaceae)
Genes are placed on KEGG's reference pathway by orthology. The organism may not use every step.

Reactions
UDP-N-acetyl-alpha-D-glucosamine => UDP-N-acetyl-3-(1-carboxyvinyl)-D-glucosamine. Phosphoenolpyruvate + UDP-N-acetyl-alpha-D-glucosamine <=> UDP-N-acetyl-3-(1-carboxyvinyl)-D-glucosamine + Orthophosphate (R00660, EC 2.5.1.7). Catalysed by UDP-N-acetylglucosamine 1-carboxyvinyltransferase: murA (CUC76_18310).
UDP-N-acetyl-3-(1-carboxyvinyl)-D-glucosamine => UDP-N-acetylmuramate. UDP-N-acetylmuramate + NAD+ <=> UDP-N-acetyl-3-(1-carboxyvinyl)-D-glucosamine + NADH + H+ (R03191, EC 1.3.1.98). Catalysed by UDP-N-acetylmuramate dehydrogenase: murB (CUC76_14355).
UDP-N-acetylmuramate => UDP-N-acetylmuramoyl-L-alanine. ATP + UDP-N-acetylmuramate + L-Alanine <=> ADP + Orthophosphate + UDP-N-acetylmuramoyl-L-alanine (R03193, EC 6.3.2.8). Catalysed by UDP-N-acetylmuramate--alanine ligase: CUC76_11160.
UDP-N-acetylmuramoyl-L-alanine => UDP-N-acetylmuramoyl-L-alanyl-D-glutamate. ATP + UDP-N-acetylmuramoyl-L-alanine + D-Glutamate <=> ADP + Orthophosphate + UDP-N-acetylmuramoyl-L-alanyl-D-glutamate (R02783, EC 6.3.2.9). Catalysed by UDP-N-acetylmuramoylalanine--D-glutamate ligase: CUC76_11175.
UDP-N-acetylmuramoyl-L-alanyl-gamma-D-glutamyl-L-lysine + D-Alanyl-D-alanine => UDPMurNAc(oyl-L-Ala-D-gamma-Glu-L-Lys-D-Ala-D-Ala). ATP + UDP-N-acetylmuramoyl-L-alanyl-gamma-D-glutamyl-L-lysine + D-Alanyl-D-alanine <=> ADP + Orthophosphate + UDPMurNAc(oyl-L-Ala-D-gamma-Glu-L-Lys-D-Ala-D-Ala) (R04573, EC 6.3.2.10). Catalysed by UDP-N-acetylmuramoyl-tripeptide--D-alanyl-D-alanine ligase: CUC76_11185.
UDPMurNAc(oyl-L-Ala-D-gamma-Glu-L-Lys-D-Ala-D-Ala) + di-trans,poly-cis-Undecaprenyl phosphate => MurAc(oyl-L-Ala-D-gamma-Glu-L-Lys-D-Ala-D-Ala)-diphospho-undecaprenol. UDPMurNAc(oyl-L-Ala-D-gamma-Glu-L-Lys-D-Ala-D-Ala) + di-trans,poly-cis-Undecaprenyl phosphate <=> UMP + MurAc(oyl-L-Ala-D-gamma-Glu-L-Lys-D-Ala-D-Ala)-diphospho-undecaprenol (R05629, EC 2.7.8.13). Catalysed by phospho-N-acetylmuramoyl-pentapeptide-transferase: CUC76_11180.
MurAc(oyl-L-Ala-D-gamma-Glu-L-Lys-D-Ala-D-Ala)-diphospho-undecaprenol => Undecaprenyl-diphospho-N-acetylmuramoyl-(N-acetylglucosamine)-L-alanyl-gamma-D-glutamyl-L-lysyl-D-alanyl-D-alanine. MurAc(oyl-L-Ala-D-gamma-Glu-L-Lys-D-Ala-D-Ala)-diphospho-undecaprenol + UDP-N-acetyl-alpha-D-glucosamine <=> Undecaprenyl-diphospho-N-acetylmuramoyl-(N-acetylglucosamine)-L-alanyl-gamma-D-glutamyl-L-lysyl-D-alanyl-D-alanine + UDP (R05662, EC 2.4.1.227). Catalysed by UDP-N-acetylglucosamine--N-acetylmuramyl-(pentapeptide) pyrophosphoryl-undecaprenol N-acetylglucosamine transferase: murG (CUC76_11165).
UDP-N-acetylmuramoyl-L-alanyl-D-glutamate => UDP-N-acetylmuramoyl-L-alanyl-gamma-D-glutamyl-meso-2,6-diaminopimelate. ATP + UDP-N-acetylmuramoyl-L-alanyl-D-glutamate + meso-2,6-Diaminoheptanedioate <=> ADP + Orthophosphate + UDP-N-acetylmuramoyl-L-alanyl-gamma-D-glutamyl-meso-2,6-diaminopimelate (R02788, EC 6.3.2.13). Catalysed by UDP-N-acetylmuramoyl-L-alanyl-D-glutamate--2,6-diaminopimelate ligase: CUC76_11190.
UDP-N-acetylmuramoyl-L-alanyl-gamma-D-glutamyl-meso-2,6-diaminopimelate + D-Alanyl-D-alanine => UDP-N-acetylmuramoyl-L-alanyl-D-glutamyl-6-carboxy-L-lysyl-D-alanyl-D-alanine. ATP + UDP-N-acetylmuramoyl-L-alanyl-gamma-D-glutamyl-meso-2,6-diaminopimelate + D-Alanyl-D-alanine <=> ADP + Orthophosphate + UDP-N-acetylmuramoyl-L-alanyl-D-glutamyl-6-carboxy-L-lysyl-D-alanyl-D-alanine (R04617, EC 6.3.2.10). Catalysed by UDP-N-acetylmuramoyl-tripeptide--D-alanyl-D-alanine ligase: CUC76_11185.
UDP-N-acetylmuramoyl-L-alanyl-D-glutamyl-6-carboxy-L-lysyl-D-alanyl-D-alanine + di-trans,poly-cis-Undecaprenyl phosphate => Undecaprenyl-diphospho-N-acetylmuramoyl-L-alanyl-D-glutamyl-meso-2,6-diaminopimeloyl-D-alanyl-D-alanine. UDP-N-acetylmuramoyl-L-alanyl-D-glutamyl-6-carboxy-L-lysyl-D-alanyl-D-alanine + di-trans,poly-cis-Undecaprenyl phosphate <=> UMP + Undecaprenyl-diphospho-N-acetylmuramoyl-L-alanyl-D-glutamyl-meso-2,6-diaminopimeloyl-D-alanyl-D-alanine (R05630, EC 2.7.8.13). Catalysed by phospho-N-acetylmuramoyl-pentapeptide-transferase: CUC76_11180.
Undecaprenyl-diphospho-N-acetylmuramoyl-L-alanyl-D-glutamyl-meso-2,6-diaminopimeloyl-D-alanyl-D-alanine => Undecaprenyl-diphospho-N-acetylmuramoyl-(N-acetylglucosamine)-L-alanyl-D-glutamyl-meso-2,6-diaminopimeloyl-D-alanyl-D-alanine. Undecaprenyl-diphospho-N-acetylmuramoyl-L-alanyl-D-glutamyl-meso-2,6-diaminopimeloyl-D-alanyl-D-alanine + UDP-N-acetyl-alpha-D-glucosamine <=> Undecaprenyl-diphospho-N-acetylmuramoyl-(N-acetylglucosamine)-L-alanyl-D-glutamyl-meso-2,6-diaminopimeloyl-D-alanyl-D-alanine + UDP (R05032, EC 2.4.1.227). Catalysed by UDP-N-acetylglucosamine--N-acetylmuramyl-(pentapeptide) pyrophosphoryl-undecaprenol N-acetylglucosamine transferase: murG.
UDP-N-acetyl-3-(1-carboxyvinyl)-D-glucosamine => UDP-N-acetylmuramate. UDP-N-acetylmuramate + NADP+ <=> UDP-N-acetyl-3-(1-carboxyvinyl)-D-glucosamine + NADPH + H+ (R03192, EC 1.3.1.98). Catalysed by UDP-N-acetylmuramate dehydrogenase: murB.
D-Alanine <=> D-Alanyl-D-alanine. ATP + 2 D-Alanine <=> ADP + Orthophosphate + D-Alanyl-D-alanine (R01150, EC 6.3.2.4). Catalysed by D-alanine-D-alanine ligase: CUC76_09975.
trans,trans-Farnesyl diphosphate => di-trans,poly-cis-Undecaprenyl diphosphate. trans,trans-Farnesyl diphosphate + 8 Isopentenyl diphosphate <=> di-trans,poly-cis-Undecaprenyl diphosphate + 8 Diphosphate (R06447, EC 2.5.1.31). Catalysed by undecaprenyl diphosphate synthase: CUC76_10675.
di-trans,poly-cis-Undecaprenyl diphosphate => di-trans,poly-cis-Undecaprenyl phosphate. di-trans,poly-cis-Undecaprenyl diphosphate + H2O <=> di-trans,poly-cis-Undecaprenyl phosphate + Orthophosphate (R05627, EC 3.6.1.27). Catalysed by undecaprenyl-diphosphatase: CUC76_18990; undecaprenyl-diphosphatase: CUC76_06960, CUC76_21350.

Other genes on the map
CUC76_18215: monofunctional biosynthetic peptidoglycan transglycosylase [K03814; EC 2.4.99.28]
mrcB (CUC76_10795): penicillin-binding protein 1B [K05365; EC 2.4.99.28, 3.4.16.4]
CUC76_22130: penicillin-binding protein 1C [K05367; EC 2.4.99.28]
CUC76_11170: cell division protein FtsW [K03588; EC 2.4.99.28]
CUC76_08060: rod shape-determining protein RodA [K05837; EC 2.4.99.28]
mrdA (CUC76_02035): penicillin-binding protein 2 [K05515; EC 3.4.16.4]
CUC76_08055: penicillin-binding protein 2 [K05515; EC 3.4.16.4]
CUC76_11195: peptidoglycan glycosyltransferase FtsI [K03587; EC 3.4.16.4]
CUC76_24860: peptidoglycan glycosyltransferase FtsI [K03587; EC 3.4.16.4]
CUC76_06970: serine-type D-Ala-D-Ala carboxypeptidase [K07258; EC 3.4.16.4]
CUC76_08070: serine-type D-Ala-D-Ala carboxypeptidase [K07258; EC 3.4.16.4]
CUC76_24110: serine-type D-Ala-D-Ala carboxypeptidase DacD [K07258; EC 3.4.16.4]
CUC76_18345: serine-type D-Ala-D-Ala carboxypeptidase [K07259; EC 3.4.16.4, 3.4.21.-]

This pathway is Peptidoglycan biosynthesis - Enterobacteriaceae bacterium S05.
KEGG pathway ebu00550
Class: Metabolism > Glycan biosynthesis and metabolism
